L-isoleucine biosynthesis in Haloarcula rubripromontorii

Class: Amino-acid biosynthesis. Proteins placed by automatic annotation (unreviewed entries).

Sub-pathway: L-isoleucine from 2-oxobutanoate
Step 1 of 4: acetolactate synthase (EC 2.2.1.6). Genes: AMS69_12635 (A0A0M9AJD6), AMS69_12640 (A0A0N0BNA7)
  2 pyruvate + H(+) = (2S)-2-acetolactate + CO2 [RHEA:25249]
Step 2 of 4: ketol-acid reductoisomerase (NADP(+)) (EC 1.1.1.86); ketol-acid reductoisomerase [NAD(P)(+)] (EC 1.1.1.383); ketol-acid reductoisomerase (NAD(+)) (EC 1.1.1.382). Genes: ilvC (AMS69_12630, A0A0M9AHQ5)
  (2R)-2,3-dihydroxy-3-methylbutanoate + NADP(+) = (2S)-2-acetolactate + NADPH + H(+) [RHEA:22068]
  (2R,3R)-2,3-dihydroxy-3-methylpentanoate + NADP(+) = (S)-2-ethyl-2-hydroxy-3-oxobutanoate + NADPH + H(+) [RHEA:13493]
  (2R)-2,3-dihydroxy-3-methylbutanoate + NAD(+) = (2S)-2-acetolactate + NADH + H(+) [RHEA:30627]
Step 3 of 4: dihydroxy-acid dehydratase (EC 4.2.1.9). Genes: ilvD (AMS69_12760, A0A0N0BNB4)
  (2R)-2,3-dihydroxy-3-methylbutanoate = 3-methyl-2-oxobutanoate + H2O [RHEA:24809]
  (2R,3R)-2,3-dihydroxy-3-methylpentanoate = (S)-3-methyl-2-oxopentanoate + H2O [RHEA:27694]
Step 4 of 4: branched-chain-amino-acid transaminase (EC 2.6.1.42). Genes: ilvE (AMS69_02645, A0A0M9APW3)
  L-isoleucine + 2-oxoglutarate = (S)-3-methyl-2-oxopentanoate + L-glutamate [RHEA:24801]
  L-valine + 2-oxoglutarate = 3-methyl-2-oxobutanoate + L-glutamate [RHEA:24813]
  L-leucine + 2-oxoglutarate = 4-methyl-2-oxopentanoate + L-glutamate [RHEA:18321]

Not placed at a step:
Other members. Genes: AMS69_03270 (A0A0M9AMW2)
